A KEGG organism pathway
Organism: Sulfurihydrogenibium sp. YO3AOP1 (Prokaryotes > Bacteria > Aquificota > Sulfurihydrogenibium)
The steps and any description are KEGG's general ones. This genome's genes are matched to them by orthology.

## Reaction sequence 1
1. GDP-mannose => GDP-4-dehydro-6-deoxy-D-mannose. GDP-mannose <=> GDP-4-dehydro-6-deoxy-D-mannose + H2O (R00888, EC 4.2.1.47). Catalysed by GDPmannose 4,6-dehydratase: SYO3AOP1_1407.
2. GDP-4-dehydro-6-deoxy-D-mannose => GDP-L-fucose. GDP-L-fucose + NADP+ <=> GDP-4-dehydro-6-deoxy-D-mannose + NADPH + H+ (R05692, EC 1.1.1.271). Catalysed by GDP-L-fucose synthase: SYO3AOP1_1406.

## Reaction sequence 2 (genes listed for only part of it)
1. D-Mannose => D-Mannose 6-phosphate. Reaction R01326. No gene is listed for this step.
2. D-Mannose 6-phosphate <=> D-Mannose 1-phosphate (R01818, EC 5.4.2.8). Catalysed by mannose-1-phosphate guanylyltransferase / phosphomannomutase: SYO3AOP1_1001.
3. D-Mannose 1-phosphate => GDP-mannose. GTP + D-Mannose 1-phosphate <=> Diphosphate + GDP-mannose (R00885, EC 2.7.7.13). Catalysed by mannose-1-phosphate guanylyltransferase / phosphomannomutase: SYO3AOP1_1001.

## Further reactions
  D-Fructose 6-phosphate => D-Fructose 1,6-bisphosphate. ATP + D-Fructose 6-phosphate <=> ADP + D-Fructose 1,6-bisphosphate (R00756, EC 2.7.1.11). Catalysed by 6-phosphofructokinase 1: SYO3AOP1_0397.
  D-Fructose 1,6-bisphosphate => D-Fructose 6-phosphate. D-Fructose 1,6-bisphosphate + H2O <=> D-Fructose 6-phosphate + Orthophosphate (R00762, EC 3.1.3.11). Catalysed by fructose-1,6-bisphosphatase I: SYO3AOP1_0023.
  D-Fructose 1,6-bisphosphate <=> D-Glyceraldehyde 3-phosphate. D-Fructose 1,6-bisphosphate <=> Glycerone phosphate + D-Glyceraldehyde 3-phosphate (R01068, EC 4.1.2.13). Catalysed by fructose-bisphosphate aldolase, class II: SYO3AOP1_0025; fructose-bisphosphate aldolase / 2-amino-3,7-dideoxy-D-threo-hept-6-ulosonate synthase: SYO3AOP1_0914.
  D-Glyceraldehyde 3-phosphate <=> Glycerone phosphate (R01015, EC 5.3.1.1). Catalysed by triosephosphate isomerase (TIM): SYO3AOP1_1153.
  D-Fructose 1-phosphate <=> Glycerone phosphate + D-Glyceraldehyde (R02568, EC 4.1.2.13). Catalysed by fructose-bisphosphate aldolase, class II: SYO3AOP1_0025; fructose-bisphosphate aldolase / 2-amino-3,7-dideoxy-D-threo-hept-6-ulosonate synthase: SYO3AOP1_0914.
  L-Fuculose 1-phosphate => (S)-Lactaldehyde + Glycerone phosphate. L-Fuculose 1-phosphate <=> Glycerone phosphate + (S)-Lactaldehyde (R02262, EC 4.1.2.17). Catalysed by L-fuculose-phosphate aldolase: SYO3AOP1_0426.
  D-Allose 6-phosphate <=> D-Allulose 6-phosphate (R09030, EC 5.3.1.6). Catalysed by ribose 5-phosphate isomerase B: SYO3AOP1_1026.

Name of this pathway: Fructose and mannose metabolism - Sulfurihydrogenibium sp. YO3AOP1
KEGG pathway sul00051
Class: Metabolism > Carbohydrate metabolism

## Modules complete in this genome
  GDP-L-Fuc biosynthesis, GDP-Man => GDP-L-Fuc (M01016)
